EMBL GEMs Bordetella avium 197N: Fatty Acid Degradation
Organism: Bordetella avium 197N
3 reactions and 3 genes.
The model file names no subsystems; reactions are grouped by the subsystem or pathway that their identifiers have in BiGG, VMH, KEGG or MetaCyc, so a group may be only a fragment of its pathway.

reaction | equation | compartment | EC | gene rule | PMID
ACOAD1: Acyl-CoA dehydrogenase (butanoyl-CoA) | Crotonoyl-CoA + H+ + NADH → Butanoyl-CoA + NAD+ | cytosol | 1.3.99.2 | WP_012418833.1 or U0029_RS09270 | -
ACOAD2: Acyl-CoA dehydrogenase (hexanoyl-CoA) | H+ + Trans-Hex-2-enoyl-CoA + NADH → Hexanoyl-CoA (n-C6:0CoA) + NAD+ | cytosol | 1.3.1.44 | WP_012418833.1 or U0029_RS09270 | -
FACOAL140: Fatty acid  CoA ligase  tetradecanoate | ATP + CoA + Tetradecanoate (n-C14:0) → AMP + Diphosphate + Tetradecanoyl-CoA (n-C14:0CoA) | cytosol | - | WP_012416666.1 | -

Genes: WP_012418833.1, U0029_RS09270, WP_012416666.1